1,4-dihydroxy-2-naphthoate biosynthesis in Exiguobacterium sp. AT1b

Class: Quinol/quinone metabolism. Proteins placed by automatic annotation (unreviewed entries).

Sub-pathway: 1,4-dihydroxy-2-naphthoate from chorismate
Step 2 of 7: 2-succinyl-5-enolpyruvyl-6-hydroxy-3-cyclohexene-1-carboxylic-acid synthase (EC 2.2.1.9). Genes: menD (EAT1b_2374, C4L321)
  isochorismate + 2-oxoglutarate + H(+) = 5-enolpyruvoyl-6-hydroxy-2-succinyl-cyclohex-3-ene-1-carboxylate + CO2 [RHEA:25593]
Step 5 of 7: o-succinylbenzoate--CoA ligase (EC 6.2.1.26). Genes: menE (EAT1b_2371, C4L318)
  2-succinylbenzoate + ATP + CoA = 2-succinylbenzoyl-CoA + AMP + diphosphate [RHEA:17009]
Step 6 of 7: 1,4-dihydroxy-2-naphthoyl-CoA synthase (EC 4.1.3.36). Genes: menB (EAT1b_2372, C4L319)
  2-succinylbenzoyl-CoA + H(+) = 1,4-dihydroxy-2-naphthoyl-CoA + H2O [RHEA:26562]

Not placed at a step:
Other members. Genes: EAT1b_2370 (C4L317)
